EMBL GEMs Sulfurivirga caldicuralii DSM 17737: Histidine metabolism
Organism: Sulfurivirga caldicuralii DSM 17737
13 reactions and 12 genes.
The model file names no subsystems; reactions are grouped by the subsystem or pathway that their identifiers have in BiGG, VMH, KEGG or MetaCyc, so a group may be only a fragment of its pathway.

- H+ + H2O + N-Formimidoyl-L-glutamate → L-Glutamate + Formamide in the cytosol. Formimidoylglutamase (EC 3.5.3.8), no gene assigned.
- L-Glutamate + 3-(Imidazol-4-yl)-2-oxopropyl phosphate → 2-Oxoglutarate + L-Histidinol phosphate in the cytosol. Histidinol-phosphate transaminase (EC 2.6.1.9), encoded by WP_074201462.1.
- H2O + L-Histidinol phosphate → L-Histidinol + Phosphate in the cytosol. Histidinol-phosphatase (EC 3.1.3.15), encoded by WP_074201040.1 or WP_074201653.1.
- H2O + L-Histidinol + 2 NAD+ → 3 H+ + L-Histidine + 2 NADH in the cytosol. Histidinol dehydrogenase (EC 1.1.1.23), encoded by WP_074201463.1.
- L-Histidine → Ammonium + Urocanate in the cytosol. Histidase r (EC 4.3.1.3), no gene assigned.
- H2O + Urocanate → 4-Imidazolone-5-propanoate in the cytosol. Urocanase (EC 4.2.1.49), no gene assigned.
- ATP + Alpha-D-Ribose 5-phosphate ⇌ AMP + H+ + 5-Phospho-alpha-D-ribose 1-diphosphate in the cytosol. Phosphoribosylpyrophosphate synthetase (EC 2.7.6.1), encoded by WP_074201635.1.
- ATP + 5-Phospho-alpha-D-ribose 1-diphosphate → Diphosphate + 1-(5-Phosphoribosyl)-ATP in the cytosol. ATP phosphoribosyltransferase (EC 2.4.2.17), encoded by WP_074201464.1.
- H2O + 1-(5-Phosphoribosyl)-ATP → H+ + Diphosphate + 1-(5-Phosphoribosyl)-AMP in the cytosol. Phosphoribosyl-ATP pyrophosphatase (EC 3.6.1.31), encoded by WP_074200433.1.
- H2O + 1-(5-Phosphoribosyl)-AMP → 1-(5-Phosphoribosyl)-5-[(5-phosphoribosylamino)methylideneamino]imidazole-4-carboxamide in the cytosol. Phosphoribosyl-AMP cyclohydrolase (EC 3.5.4.19), encoded by WP_074200526.1.
- 1-(5-Phosphoribosyl)-5-[(5-phosphoribosylamino)methylideneamino]imidazole-4-carboxamide ⇌ 5-[(5-phospho-1-deoxyribulos-1-ylamino)methylideneamino]-1-(5-phosphoribosyl)imidazole-4-carboxamide in the cytosol. 1-(5-phosphoribosyl)-5-[(5-phosphoribosylamino)methylideneamino)imidazole-4-carboxamide isomerase (EC 5.3.1.16), encoded by WP_074200435.1.
- L-Glutamine + 5-[(5-phospho-1-deoxyribulos-1-ylamino)methylideneamino]-1-(5-phosphoribosyl)imidazole-4-carboxamide → 5-Amino-1-(5-Phospho-D-ribosyl)imidazole-4-carboxamide + D-erythro-1-(Imidazol-4-yl)glycerol 3-phosphate + L-Glutamate + H+ in the cytosol. Imidazole-glycerol-3-phosphate synthase (EC 4.1.3.-), encoded by WP_074200434.1 and WP_074200436.1.
- D-erythro-1-(Imidazol-4-yl)glycerol 3-phosphate → H2O + 3-(Imidazol-4-yl)-2-oxopropyl phosphate in the cytosol. Imidazoleglycerol-phosphate dehydratase (EC 4.2.1.19), encoded by WP_074200437.1.